Organism: Halomonas organivorans. Proteins placed by automatic annotation (unreviewed entries).

Other members. Genes: lspA (FHR96_002544, A0A7W5G5Z7)

Pathway: lipoprotein biosynthesis (signal peptide cleavage) (protein modification) in Halomonas organivorans.
